A KEGG organism pathway
Organism: Desulfocapsa sulfexigens (Prokaryotes > Bacteria > Thermodesulfobacteriota > Desulfocapsa)
Projected from a reference pathway through KEGG orthologs, so not all of it need apply to this organism.

Genes:
* UWK_02882: single-stranded-DNA-specific exonuclease RecJ [K07462; EC 3.1.-.-]
* UWK_02825: single stranded DNA-binding protein [K03111]
* UWK_00435: DNA replication and repair protein RecO [K03584]
* UWK_03338: DNA replication and repair protein RecR [K06187]
* UWK_00385: protein RecA [K03553]
* UWK_01936: DNA polymerase I [K02335; EC 2.7.7.7]
* UWK_03497: Holliday junction DNA helicase subunit RuvA [K03550]
* UWK_03496: Holliday junction DNA helicase subunit RuvB [K03551; EC 5.6.2.4]
* UWK_03498: Holliday junction endonuclease RuvC [K01159; EC 3.1.21.10]
* UWK_01796: hypothetical protein [K03655; EC 5.6.2.4]
* UWK_00396: DNA helicase/exodeoxyribonuclease V, beta subunit [K03582; EC 3.1.11.5]
* UWK_00397: DNA helicase/exodeoxyribonuclease V, gamma subunit [K03583; EC 3.1.11.5]
* UWK_02929: ATP-dependent exoDNAse (exonuclease V), alpha subunit/helicase superfamily I member [K03581; EC 3.1.11.5]
* UWK_00395: DNA helicase/exodeoxyribonuclease V, alpha subunit [K03581; EC 3.1.11.5]
* UWK_02522: DNA-directed DNA polymerase III PolC [K02337; EC 2.7.7.7]
* UWK_01088: DNA polymerase III, beta subunit [K02338; EC 2.7.7.7]
* UWK_03336: DNA polymerase III, subunit gamma/tau [K02343; EC 2.7.7.7]
* UWK_00485: DNA polymerase III, delta subunit [K02340; EC 2.7.7.7]
* UWK_01617: DNA polymerase III, delta prime subunit [K02341; EC 2.7.7.7]
* UWK_01697: exonuclease, DNA polymerase III, epsilon subunit family [K02342; EC 2.7.7.7]
* UWK_03170: replication restart DNA helicase PriA [K04066; EC 5.6.2.4]

This pathway is Homologous recombination - Desulfocapsa sulfexigens.
KEGG pathway dsf03440
Class: Genetic Information Processing > Replication and repair

Homologous recombination (HR) is essential for the accurate repair of DNA double-strand breaks (DSBs), potentially lethal lesions. HR takes place in the late S-G2 phase of the cell cycle and involves the generation of a single-stranded region of DNA, followed by strand invasion, formation of a Holliday junction, DNA synthesis using the intact strand as a template, branch migration and resolution. It is investigated that RecA/Rad51 family proteins play a central role. The breast cancer susceptibility protein Brca2 and the RecQ helicase BLM (Bloom syndrome mutated) are tumor suppressors that maintain genome integrity, at least in part, through HR.
